Tricarboxylic acid cycle in Methanofollis fontis

Class: Carbohydrate metabolism. Proteins placed by automatic annotation (unreviewed entries).

Sub-pathway: succinate from succinyl-CoA (ligase route)
Step 1 of 1: succinate--CoA ligase (ADP-forming) (EC 6.2.1.5); succinate--CoA ligase (GDP-forming) (EC 6.2.1.4). Genes: sucD (CUJ86_04740, A0A483CYC8)
  succinate + ATP + CoA = succinyl-CoA + ADP + phosphate [RHEA:17661]
  GTP + succinate + CoA = succinyl-CoA + GDP + phosphate [RHEA:22120]
